Organism: Aestuariibaculum marinum. Proteins placed by automatic annotation (unreviewed entries).

Sub-pathway: D-glyceraldehyde 3-phosphate and acetaldehyde from 2-deoxy-alpha-D-ribose 1-phosphate
Step 2 of 2: deoxyribose-phosphate aldolase (EC 4.1.2.4). Genes: deoC (ICJ85_02955, A0A8J6Q0T0), deoC (ICJ85_02960, A0A8J6U236)
  2-deoxy-D-ribose 5-phosphate = D-glyceraldehyde 3-phosphate + acetaldehyde [RHEA:12821]

Pathway: 2-deoxy-D-ribose 1-phosphate degradation (carbohydrate degradation) in Aestuariibaculum marinum.
